Organism: Mus musculus (translated from human by orthology)
Evidence: text mining, prediction, high-throughput screens or automatic expansion of pathway diagrams; not curated as such by hand

Text-mined or predicted regulation:
- Transcription factors without a cited paper, each regulates transcription of [this gene product]: Ar, Ascl1, Bhlhe22, Bmal1, Cbx2, Clock, Hif1a, Hsf1, Max, Mbd3, Nr3c1, Pou5f1, Relb, Snai2, Tfap4, Twist1, Znf143 [ReMap, DoRothEA confidence D]; Cebpa, E2f1, Egr1, Ets1, Fos, Foxa1, Hnf4a, Mitf, Sox2, Stat1, Tal1 [PAZAR, DoRothEA confidence D]; Ctcf, Esr1, Foxp1, Prdm14, Tfap2c, Znf263 [PAZAR, ReMap, DoRothEA confidence B]; Gata3 [ARACNe-GTEx, PAZAR, DoRothEA confidence D]; Nr2f1 [ARACNe-GTEx, ReMap, DoRothEA confidence C]; Tp53 [HOCOMOCO, PAZAR, DoRothEA confidence C]

Target: Sdk2
Identifier: Q6V4S5
Protein name: Protein sidekick-2